MapMan bin: Photosynthesis > photophosphorylation > chlororespiration > NADH dehydrogenase-like (NDH) complex > assembly and maintenance > assembly factor (CRR42)
Species: Solanum lycopersicum
Database: MapMan bin assignment (MapMan store resource 539)
Identifier: 1.1.8.1.6.9
Parent bin: Photosynthesis > photophosphorylation > chlororespiration > NADH dehydrogenase-like (NDH) complex > assembly and maintenance

Genes assigned to this bin (1):
- LOC101249750 (protein CHLORORESPIRATORY REDUCTION 42, chloroplastic)
